Organism: Salmonella enterica subsp. enterica serovar Typhimurium str. SL1344. Proteins placed by automatic annotation (unreviewed entries).

Member: preQ1 synthase (EC 1.7.1.13). Genes: queF (SL1344_2948, A0A0H3NR84)
  7-aminomethyl-7-carbaguanine + 2 NADP(+) = 7-cyano-7-carbaguanine + 2 NADPH + 3 H(+) [RHEA:13409]
Member: tRNA-guanosine(34) preQ1 transglycosylase (EC 2.4.2.29). Genes: tgt (SL1344_0400, A0A0H3N9Y5)
  7-aminomethyl-7-carbaguanine + guanosine(34) in tRNA = 7-aminomethyl-7-carbaguanosine(34) in tRNA + guanine [RHEA:24104]
Member: S-adenosylmethionine:tRNA ribosyltransferase-isomerase (EC 2.4.99.17). Genes: queA (SL1344_0399, A0A0H3NI61)
  7-aminomethyl-7-carbaguanosine(34) in tRNA + S-adenosyl-L-methionine = epoxyqueuosine(34) in tRNA + adenine + L-methionine + 2 H(+) [RHEA:32155]
Member: epoxyqueuosine reductase (EC 1.17.99.6). Genes: yjeS (SL1344_4289, A0A0H3NKS4)
  epoxyqueuosine(34) in tRNA + AH2 = queuosine(34) in tRNA + A + H2O [RHEA:32159]

Pathway: tRNA-queuosine biosynthesis (trna modification) in Salmonella enterica subsp. enterica serovar Typhimurium str. SL1344.
